Entner-Doudoroff pathway in Brenneria roseae subsp. americana

Class: Carbohydrate metabolism. Proteins placed by automatic annotation (unreviewed entries).

Member: phosphogluconate dehydratase (EC 4.2.1.12). Genes: edd (B4923_14735, A0A2U1TP16), edd (B4923_11970, A0A2U1TRJ6)
  6-phospho-D-gluconate = 2-dehydro-3-deoxy-6-phospho-D-gluconate + H2O [RHEA:17277]
